A KEGG organism pathway
Organism: Leptospira kirschneri (Prokaryotes > Bacteria > Spirochaetota > Leptospira)
Genes are placed on KEGG's reference pathway by orthology. The organism may not use every step.

## Reaction sequence 1
Step 1: 5-(2-Hydroxyethyl)-4-methylthiazole => 4-Methyl-5-(2-phosphooxyethyl)thiazole. ATP + 5-(2-Hydroxyethyl)-4-methylthiazole <=> ADP + 4-Methyl-5-(2-phosphooxyethyl)thiazole (R04448, EC 2.7.1.50). Catalysed by hydroxyethylthiazole kinase: thiM (FH602_19485).
Step 2: New starting compound: 4-Amino-5-hydroxymethyl-2-methylpyrimidine => 4-Amino-2-methyl-5-(phosphooxymethyl)pyrimidine. ATP + 4-Amino-5-hydroxymethyl-2-methylpyrimidine <=> ADP + 4-Amino-2-methyl-5-(phosphooxymethyl)pyrimidine (R03471, EC 2.7.1.49). Catalysed by hydroxymethylpyrimidine/phosphomethylpyrimidine kinase: thiD (FH602_06125).
Step 3: 4-Amino-2-methyl-5-(phosphooxymethyl)pyrimidine => 4-Amino-5-hydroxymethyl-2-methylpyrimidine diphosphate. ATP + 4-Amino-2-methyl-5-(phosphooxymethyl)pyrimidine <=> ADP + 4-Amino-5-hydroxymethyl-2-methylpyrimidine diphosphate (R04509, EC 2.7.4.7). Catalysed by hydroxymethylpyrimidine/phosphomethylpyrimidine kinase: thiD.
Step 4: 4-Amino-5-hydroxymethyl-2-methylpyrimidine diphosphate + 4-Methyl-5-(2-phosphooxyethyl)thiazole => Thiamin monophosphate. 4-Amino-5-hydroxymethyl-2-methylpyrimidine diphosphate + 4-Methyl-5-(2-phosphooxyethyl)thiazole <=> Diphosphate + Thiamin monophosphate (R03223, EC 2.5.1.3). Catalysed by thiamine-phosphate pyrophosphorylase: FH602_18095.

## Reaction sequence 2 (genes listed for only part of it)
Step 1: Glycine + NAD+ => ADP-5-ethyl-4-methylthiazole-2-carboxylate. Reaction R12026. No gene is listed for this step.
Step 2: ADP-5-ethyl-4-methylthiazole-2-carboxylate => 2-(2-Carboxy-4-methylthiazol-5-yl)ethyl phosphate. Reaction R10711. No gene is listed for this step.
Step 3: New starting compound: Aminoimidazole ribotide => 4-Amino-2-methyl-5-(phosphooxymethyl)pyrimidine. Aminoimidazole ribotide + S-Adenosyl-L-methionine <=> 4-Amino-2-methyl-5-(phosphooxymethyl)pyrimidine + 5'-Deoxyadenosine + L-Methionine + Formate + CO (R03472, EC 4.1.99.17). Catalysed by phosphomethylpyrimidine synthase: thiC (FH602_09945).
Step 4: 4-Amino-2-methyl-5-(phosphooxymethyl)pyrimidine => 4-Amino-5-hydroxymethyl-2-methylpyrimidine diphosphate. Reaction R04509 (thiD), as in step 3 of reaction sequence 1.
Step 5: 4-Amino-5-hydroxymethyl-2-methylpyrimidine diphosphate + 2-(2-Carboxy-4-methylthiazol-5-yl)ethyl phosphate => Thiamin monophosphate. 4-Amino-5-hydroxymethyl-2-methylpyrimidine diphosphate + 2-(2-Carboxy-4-methylthiazol-5-yl)ethyl phosphate <=> Thiamin monophosphate + Diphosphate + CO2 (R10712, EC 2.5.1.3). Catalysed by thiamine-phosphate pyrophosphorylase: FH602_18095.
Step 6: Thiamin monophosphate => Thiamin diphosphate. ATP + Thiamin monophosphate <=> ADP + Thiamin diphosphate (R00617, EC 2.7.4.16). Catalysed by thiamine-monophosphate kinase: thiL (FH602_19655).

## Further reactions
Thiamin monophosphate => Thiamine. Thiamin monophosphate + H2O <=> Thiamine + Orthophosphate (R02135, EC 3.1.3.100). Catalysed by ribosome biogenesis GTPase / thiamine phosphate phosphatase: rsgA (FH602_06140), rsgA (FH602_07355).
Thiamin diphosphate => Thiamin monophosphate. Thiamin diphosphate + H2O <=> Thiamin monophosphate + Orthophosphate (R00615, EC 3.6.1.-). Catalysed by ribosome biogenesis GTPase / thiamine phosphate phosphatase: rsgA.
Thiamin diphosphate => Thiamin triphosphate. Thiamin diphosphate + ADP <=> Thiamin triphosphate + AMP (R11319, EC 2.7.4.3). Catalysed by adenylate kinase: FH602_20195.
D-Glyceraldehyde 3-phosphate + Pyruvate => 1-Deoxy-D-xylulose 5-phosphate. Pyruvate + D-Glyceraldehyde 3-phosphate <=> 1-Deoxy-D-xylulose 5-phosphate + CO2 (R05636, EC 2.2.1.7). Catalysed by 1-deoxy-D-xylulose-5-phosphate synthase: dxs (FH602_12810).
[Enzyme]-cysteine + L-Cysteine => [Enzyme]-S-sulfanylcysteine. [Enzyme]-cysteine + L-Cysteine <=> [Enzyme]-S-sulfanylcysteine + L-Alanine (R07460, EC 2.8.1.7). Catalysed by cysteine desulfurase: FH602_16730.

This pathway is Thiamine metabolism - Leptospira kirschneri.
KEGG pathway lkr00730
Class: Metabolism > Metabolism of cofactors and vitamins

## Modules complete in this genome
Thiamine salvage pathway, HMP/HET => TMP (M00899)
